A KEGG organism pathway
Organism: Gordonia terrae (Prokaryotes > Bacteria > Actinomycetota > Gordonia)
Genes are placed on KEGG's reference pathway by orthology. The organism may not use every step.

[Genes]
  BCM27_10450: single-stranded DNA-binding protein [K03111]
  BCM27_24405: single-stranded DNA-binding protein [K03111]
  BCM27_00015: DNA replication/repair protein RecF [K03629]
  BCM27_16145: DNA repair protein RecO [K03584]
  BCM27_02340: recombination protein RecR [K06187]
  BCM27_11365: recombinase RecA [K03553]
  BCM27_14610: DNA polymerase I [K02335; EC 2.7.7.7]
  BCM27_11855: Holliday junction DNA helicase RuvA [K03550]
  BCM27_11860: Holliday junction DNA helicase RuvB [K03551; EC 5.6.2.4]
  BCM27_11850: crossover junction endodeoxyribonuclease RuvC [K01159; EC 3.1.21.10]
  BCM27_01860: transcriptional regulator [K03655; EC 5.6.2.4]
  BCM27_16485: ATP-dependent DNA helicase RecG [K03655; EC 5.6.2.4]
  BCM27_13930: exodeoxyribonuclease V subunit beta [K03582; EC 3.1.11.5]
  BCM27_13935: exodeoxyribonuclease V subunit gamma [K03583; EC 3.1.11.5]
  BCM27_13925: exodeoxyribonuclease V subunit alpha [K03581; EC 3.1.11.5]
  BCM27_15340: DNA polymerase III subunit alpha [K02337; EC 2.7.7.7]
  BCM27_00010: DNA polymerase III subunit beta [K02338; EC 2.7.7.7]
  BCM27_02300: hypothetical protein [K02343; EC 2.7.7.7]
  BCM27_16400: DNA polymerase III subunit delta [K02340; EC 2.7.7.7]
  BCM27_03025: DNA polymerase III subunit delta' [K02341; EC 2.7.7.7]
  BCM27_01080: hypothetical protein [K02342; EC 2.7.7.7]
  BCM27_15620: hypothetical protein [K02342; EC 2.7.7.7]
  BCM27_12085: primosome assembly protein PriA [K04066; EC 5.6.2.4]

Name of this pathway: Homologous recombination - Gordonia terrae
KEGG pathway gta03440
Class: Genetic Information Processing > Replication and repair
